Homologous recombination - Rickettsia australis
KEGG pathway rau03440
Organism: Rickettsia australis (Prokaryotes > Bacteria > Alphaproteobacteria > Rickettsia)
Derived from the reference map by orthology, which does not show that the pathway is active here.
Class: Genetic Information Processing > Replication and repair

## Genes
MC5_04330: single-stranded-DNA-specific exonuclease RecJ [K07462; EC 3.1.-.-]
MC5_01335: single-stranded DNA-binding protein [K03111]
recF (MC5_00290): recombination protein F [K03629]
recO (MC5_03890): DNA repair protein RecO [K03584]
recR (MC5_04820): recombination protein RecR [K06187]
recA (MC5_01935): recombinase A [K03553]
ruvA (MC5_05185): Holliday junction DNA helicase RuvA [K03550]
ruvB (MC5_05170): Holliday junction DNA helicase RuvB [K03551; EC 5.6.2.4]
ruvC (MC5_07280): Holliday junction resolvase [K01159; EC 3.1.21.10]
MC5_03365: ATP-dependent DNA helicase RecG [K03655; EC 5.6.2.4]
dnaE (MC5_01790): DNA polymerase III subunit alpha [K02337; EC 2.7.7.7]
MC5_04930: DNA polymerase III subunit beta [K02338; EC 2.7.7.7]
MC5_01110: DNA polymerase III subunits gamma and tau [K02343; EC 2.7.7.7]
holA (MC5_06795): DNA polymerase III subunit delta [K02340; EC 2.7.7.7]
MC5_06965: DNA polymerase III subunit delta' [K02341; EC 2.7.7.7]
MC5_01980: DNA polymerase III subunit epsilon [K02342; EC 2.7.7.7]
MC5_01050: DNA polymerase III subunit chi [K02339; EC 2.7.7.7]
MC5_03940: primosome assembly protein PriA [K04066; EC 5.6.2.4]
